A KEGG organism pathway
Organism: Chitinibacter bivalviorum (Prokaryotes > Bacteria > Betaproteobacteria > Chitinibacter)
The steps and any description are KEGG's general ones. This genome's genes are matched to them by orthology.

## Reactions
UDP-glucose => UDP-glucuronate. UDP-glucose + H2O + 2 NAD+ <=> UDP-glucuronate + 2 NADH + 2 H+ (R00286, EC 1.1.1.22). Catalysed by UDPglucose 6-dehydrogenase: HQ393_08045.
D-Galactaro-1,5-lactone <=> D-Galactaro-1,4-lactone (R10846, EC 5.4.1.4). Catalysed by D-galactarolactone isomerase: HQ393_04195.

Name of this pathway: Ascorbate and aldarate metabolism - Chitinibacter bivalviorum
KEGG pathway chiz00053
Class: Metabolism > Carbohydrate metabolism
